A KEGG organism pathway
Organism: Ancylobacter polymorphus (Prokaryotes > Bacteria > Alphaproteobacteria > Ancylobacter)
Projected from a reference pathway through KEGG orthologs, so not all of it need apply to this organism.

[Reaction sequence 1]
1) Acetyl-[acyl-carrier protein] + Malonyl-[acyl-carrier protein] => Acetoacetyl-[acp]. Acetyl-[acyl-carrier protein] + Malonyl-[acyl-carrier protein] <=> Acetoacetyl-[acp] + CO2 + Acyl-carrier protein (R04355, EC 2.3.1.179, 2.3.1.41). Catalysed by 3-oxoacyl-[acyl-carrier-protein] synthase I: fabB (K9D25_11140); 3-oxoacyl-[acyl-carrier-protein] synthase II: fabF (K9D25_18815), K9D25_19265, K9D25_19270.
2) Acetoacetyl-[acp] <=> (3R)-3-Hydroxybutanoyl-[acyl-carrier protein]. (3R)-3-Hydroxybutanoyl-[acyl-carrier protein] + NADP+ <=> Acetoacetyl-[acp] + NADPH + H+ (R04533, EC 1.1.1.100). Catalysed by 3-oxoacyl-[acyl-carrier protein] reductase: fabG (K9D25_04485), K9D25_06750, K9D25_13635, fabG (K9D25_18825), K9D25_19275, K9D25_19925.
3) (3R)-3-Hydroxybutanoyl-[acyl-carrier protein] <=> But-2-enoyl-[acyl-carrier protein]. (3R)-3-Hydroxybutanoyl-[acyl-carrier protein] <=> But-2-enoyl-[acyl-carrier protein] + H2O (R04428, EC 4.2.1.59). Catalysed by 3-hydroxyacyl-[acyl-carrier protein] dehydratase / trans-2-decenoyl-[acyl-carrier protein] isomerase: fabA (K9D25_11135); 3-hydroxyacyl-[acyl-carrier-protein] dehydratase: fabZ (K9D25_15015), K9D25_19260.
4) But-2-enoyl-[acyl-carrier protein] <=> Butyryl-[acp]. Butyryl-[acp] + NAD+ <=> But-2-enoyl-[acyl-carrier protein] + NADH + H+ (R04429, EC 1.3.1.9). Catalysed by enoyl-[acyl-carrier protein] reductase I: fabI (K9D25_11145), fabI (K9D25_11230). Alternatively: Butyryl-[acp] + NADP+ <=> But-2-enoyl-[acyl-carrier protein] + NADPH + H+ (R04430, EC 1.3.1.10). Catalysed by enoyl-[acyl-carrier protein] reductase I: fabI.
5) Butyryl-[acp] + Malonyl-[acyl-carrier protein] => 3-Oxohexanoyl-[acp]. Butyryl-[acp] + Malonyl-[acyl-carrier protein] <=> 3-Oxohexanoyl-[acp] + CO2 + Acyl-carrier protein (R04952, EC 2.3.1.179, 2.3.1.41). Catalysed by 3-oxoacyl-[acyl-carrier-protein] synthase I: fabB; 3-oxoacyl-[acyl-carrier-protein] synthase II: fabF, K9D25_19265, K9D25_19270.
6) 3-Oxohexanoyl-[acp] <=> (3R)-3-Hydroxyhexanoyl-[acyl-carrier protein]. (3R)-3-Hydroxyhexanoyl-[acyl-carrier protein] + NADP+ <=> 3-Oxohexanoyl-[acp] + NADPH + H+ (R04953, EC 1.1.1.100). Catalysed by 3-oxoacyl-[acyl-carrier protein] reductase: fabG, K9D25_06750, K9D25_13635, K9D25_19275, K9D25_19925.
7) (3R)-3-Hydroxyhexanoyl-[acyl-carrier protein] <=> trans-Hex-2-enoyl-[acp]. (3R)-3-Hydroxyhexanoyl-[acyl-carrier protein] <=> trans-Hex-2-enoyl-[acp] + H2O (R04954, EC 4.2.1.59). Catalysed by 3-hydroxyacyl-[acyl-carrier protein] dehydratase / trans-2-decenoyl-[acyl-carrier protein] isomerase: fabA; 3-hydroxyacyl-[acyl-carrier-protein] dehydratase: fabZ, K9D25_19260.
8) trans-Hex-2-enoyl-[acp] <=> Hexanoyl-[acp]. Hexanoyl-[acp] + NAD+ <=> trans-Hex-2-enoyl-[acp] + NADH + H+ (R04955, EC 1.3.1.9). Catalysed by enoyl-[acyl-carrier protein] reductase I: fabI. Alternatively: Hexanoyl-[acp] + NADP+ <=> trans-Hex-2-enoyl-[acp] + NADPH + H+ (R04956, EC 1.3.1.10). Catalysed by enoyl-[acyl-carrier protein] reductase I: fabI.
9) Hexanoyl-[acp] + Malonyl-[acyl-carrier protein] => 3-Oxooctanoyl-[acp]. Hexanoyl-[acp] + Malonyl-[acyl-carrier protein] <=> 3-Oxooctanoyl-[acp] + CO2 + Acyl-carrier protein (R04957, EC 2.3.1.179, 2.3.1.41). Catalysed by 3-oxoacyl-[acyl-carrier-protein] synthase I: fabB; 3-oxoacyl-[acyl-carrier-protein] synthase II: fabF, K9D25_19265, K9D25_19270.
10) 3-Oxooctanoyl-[acp] <=> (3R)-3-Hydroxyoctanoyl-[acyl-carrier protein]. (3R)-3-Hydroxyoctanoyl-[acyl-carrier protein] + NADP+ <=> 3-Oxooctanoyl-[acp] + NADPH + H+ (R04536, EC 1.1.1.100). Catalysed by 3-oxoacyl-[acyl-carrier protein] reductase: fabG, K9D25_06750, K9D25_13635, K9D25_19275, K9D25_19925.
11) (3R)-3-Hydroxyoctanoyl-[acyl-carrier protein] <=> trans-Oct-2-enoyl-[acp]. (3R)-3-Hydroxyoctanoyl-[acyl-carrier protein] <=> trans-Oct-2-enoyl-[acp] + H2O (R04537, EC 4.2.1.59). Catalysed by 3-hydroxyacyl-[acyl-carrier protein] dehydratase / trans-2-decenoyl-[acyl-carrier protein] isomerase: fabA; 3-hydroxyacyl-[acyl-carrier-protein] dehydratase: fabZ, K9D25_19260.
12) trans-Oct-2-enoyl-[acp] <=> Octanoyl-[acp]. Octanoyl-[acp] + NAD+ <=> trans-Oct-2-enoyl-[acp] + NADH + H+ (R04958, EC 1.3.1.9). Catalysed by enoyl-[acyl-carrier protein] reductase I: fabI. Alternatively: Octanoyl-[acp] + NADP+ <=> trans-Oct-2-enoyl-[acp] + NADPH + H+ (R04959, EC 1.3.1.10). Catalysed by enoyl-[acyl-carrier protein] reductase I: fabI.
13) Octanoyl-[acp] + Malonyl-[acyl-carrier protein] => 3-Oxodecanoyl-[acp]. Octanoyl-[acp] + Malonyl-[acyl-carrier protein] <=> 3-Oxodecanoyl-[acp] + CO2 + Acyl-carrier protein (R04960, EC 2.3.1.179, 2.3.1.41). Catalysed by 3-oxoacyl-[acyl-carrier-protein] synthase I: fabB; 3-oxoacyl-[acyl-carrier-protein] synthase II: fabF, K9D25_19265, K9D25_19270.
14) 3-Oxodecanoyl-[acp] <=> (3R)-3-Hydroxydecanoyl-[acyl-carrier protein]. (3R)-3-Hydroxydecanoyl-[acyl-carrier protein] + NADP+ <=> 3-Oxodecanoyl-[acp] + NADPH (R04534, EC 1.1.1.100). Catalysed by 3-oxoacyl-[acyl-carrier protein] reductase: fabG, K9D25_06750, K9D25_13635, K9D25_19275, K9D25_19925.
15) (3R)-3-Hydroxydecanoyl-[acyl-carrier protein] <=> trans-Dec-2-enoyl-[acp]. (3R)-3-Hydroxydecanoyl-[acyl-carrier protein] <=> trans-Dec-2-enoyl-[acp] + H2O (R04535, EC 4.2.1.59). Catalysed by 3-hydroxyacyl-[acyl-carrier protein] dehydratase / trans-2-decenoyl-[acyl-carrier protein] isomerase: fabA; 3-hydroxyacyl-[acyl-carrier-protein] dehydratase: fabZ, K9D25_19260.
16) trans-Dec-2-enoyl-[acp] <=> Decanoyl-[acp]. Decanoyl-[acp] + NAD+ <=> trans-Dec-2-enoyl-[acp] + NADH + H+ (R04961, EC 1.3.1.9). Catalysed by enoyl-[acyl-carrier protein] reductase I: fabI. Alternatively: Decanoyl-[acp] + NADP+ <=> trans-Dec-2-enoyl-[acp] + NADPH + H+ (R04962, EC 1.3.1.10). Catalysed by enoyl-[acyl-carrier protein] reductase I: fabI.
17) Decanoyl-[acp] + Malonyl-[acyl-carrier protein] => 3-Oxododecanoyl-[acp]. Decanoyl-[acp] + Malonyl-[acyl-carrier protein] <=> 3-Oxododecanoyl-[acp] + CO2 + Acyl-carrier protein (R04963, EC 2.3.1.179, 2.3.1.41). Catalysed by 3-oxoacyl-[acyl-carrier-protein] synthase I: fabB; 3-oxoacyl-[acyl-carrier-protein] synthase II: fabF, K9D25_19265, K9D25_19270.
18) 3-Oxododecanoyl-[acp] <=> (3R)-3-Hydroxydodecanoyl-[acyl-carrier protein]. (3R)-3-Hydroxydodecanoyl-[acyl-carrier protein] + NADP+ <=> 3-Oxododecanoyl-[acp] + NADPH + H+ (R04964, EC 1.1.1.100). Catalysed by 3-oxoacyl-[acyl-carrier protein] reductase: fabG, K9D25_06750, K9D25_13635, K9D25_19275, K9D25_19925.
19) (3R)-3-Hydroxydodecanoyl-[acyl-carrier protein] <=> trans-Dodec-2-enoyl-[acp]. (3R)-3-Hydroxydodecanoyl-[acyl-carrier protein] <=> trans-Dodec-2-enoyl-[acp] + H2O (R04965, EC 4.2.1.59). Catalysed by 3-hydroxyacyl-[acyl-carrier protein] dehydratase / trans-2-decenoyl-[acyl-carrier protein] isomerase: fabA; 3-hydroxyacyl-[acyl-carrier-protein] dehydratase: fabZ, K9D25_19260.
20) trans-Dodec-2-enoyl-[acp] <=> Dodecanoyl-[acyl-carrier protein]. Dodecanoyl-[acyl-carrier protein] + NAD+ <=> trans-Dodec-2-enoyl-[acp] + NADH + H+ (R04724, EC 1.3.1.9). Catalysed by enoyl-[acyl-carrier protein] reductase I: fabI. Alternatively: Dodecanoyl-[acyl-carrier protein] + NADP+ <=> trans-Dodec-2-enoyl-[acp] + NADPH + H+ (R04725, EC 1.3.1.10). Catalysed by enoyl-[acyl-carrier protein] reductase I: fabI.
21) Dodecanoyl-[acyl-carrier protein] + Malonyl-[acyl-carrier protein] => 3-Oxotetradecanoyl-[acp]. Dodecanoyl-[acyl-carrier protein] + Malonyl-[acyl-carrier protein] <=> 3-Oxotetradecanoyl-[acp] + CO2 + Acyl-carrier protein (R04726, EC 2.3.1.179, 2.3.1.41). Catalysed by 3-oxoacyl-[acyl-carrier-protein] synthase I: fabB; 3-oxoacyl-[acyl-carrier-protein] synthase II: fabF, K9D25_19265, K9D25_19270.
22) 3-Oxotetradecanoyl-[acp] <=> (3R)-3-Hydroxytetradecanoyl-[acyl-carrier protein]. (3R)-3-Hydroxytetradecanoyl-[acyl-carrier protein] + NADP+ <=> 3-Oxotetradecanoyl-[acp] + NADPH + H+ (R04566, EC 1.1.1.100). Catalysed by 3-oxoacyl-[acyl-carrier protein] reductase: fabG, K9D25_06750, K9D25_13635, K9D25_19275, K9D25_19925.
23) (3R)-3-Hydroxytetradecanoyl-[acyl-carrier protein] <=> trans-Tetradec-2-enoyl-[acp]. (3R)-3-Hydroxytetradecanoyl-[acyl-carrier protein] <=> trans-Tetradec-2-enoyl-[acp] + H2O (R04568, EC 4.2.1.59). Catalysed by 3-hydroxyacyl-[acyl-carrier protein] dehydratase / trans-2-decenoyl-[acyl-carrier protein] isomerase: fabA; 3-hydroxyacyl-[acyl-carrier-protein] dehydratase: fabZ, K9D25_19260.
24) trans-Tetradec-2-enoyl-[acp] <=> Tetradecanoyl-[acp]. Tetradecanoyl-[acp] + NAD+ <=> trans-Tetradec-2-enoyl-[acp] + NADH + H+ (R04966, EC 1.3.1.9). Catalysed by enoyl-[acyl-carrier protein] reductase I: fabI. Alternatively: Tetradecanoyl-[acp] + NADP+ <=> trans-Tetradec-2-enoyl-[acp] + NADPH + H+ (R04967, EC 1.3.1.10). Catalysed by enoyl-[acyl-carrier protein] reductase I: fabI.
25) Tetradecanoyl-[acp] + Malonyl-[acyl-carrier protein] => 3-Oxohexadecanoyl-[acp]. Tetradecanoyl-[acp] + Malonyl-[acyl-carrier protein] <=> 3-Oxohexadecanoyl-[acp] + CO2 + Acyl-carrier protein (R04968, EC 2.3.1.179, 2.3.1.41). Catalysed by 3-oxoacyl-[acyl-carrier-protein] synthase I: fabB; 3-oxoacyl-[acyl-carrier-protein] synthase II: fabF, K9D25_19265, K9D25_19270.
26) 3-Oxohexadecanoyl-[acp] <=> (3R)-3-Hydroxypalmitoyl-[acyl-carrier protein]. (3R)-3-Hydroxypalmitoyl-[acyl-carrier protein] + NADP+ <=> 3-Oxohexadecanoyl-[acp] + NADPH + H+ (R04543, EC 1.1.1.100). Catalysed by 3-oxoacyl-[acyl-carrier protein] reductase: fabG, K9D25_06750, K9D25_13635, K9D25_19275, K9D25_19925.
27) (3R)-3-Hydroxypalmitoyl-[acyl-carrier protein] <=> trans-Hexadec-2-enoyl-[acp]. (3R)-3-Hydroxypalmitoyl-[acyl-carrier protein] <=> trans-Hexadec-2-enoyl-[acp] + H2O (R04544, EC 4.2.1.59). Catalysed by 3-hydroxyacyl-[acyl-carrier protein] dehydratase / trans-2-decenoyl-[acyl-carrier protein] isomerase: fabA; 3-hydroxyacyl-[acyl-carrier-protein] dehydratase: fabZ, K9D25_19260.
28) trans-Hexadec-2-enoyl-[acp] <=> Hexadecanoyl-[acp]. Hexadecanoyl-[acp] + NAD+ <=> trans-Hexadec-2-enoyl-[acp] + NADH + H+ (R04969, EC 1.3.1.9). Catalysed by enoyl-[acyl-carrier protein] reductase I: fabI. Alternatively: Hexadecanoyl-[acp] + NADP+ <=> trans-Hexadec-2-enoyl-[acp] + NADPH + H+ (R04970, EC 1.3.1.10). Catalysed by enoyl-[acyl-carrier protein] reductase I: fabI.

[Reaction sequence 2 (genes listed for only part of it)]
1) Acetyl-CoA <=> Malonyl-CoA. ATP + Acetyl-CoA + HCO3- <=> ADP + Orthophosphate + Malonyl-CoA (R00742, EC 6.4.1.2). Catalysed by acetyl-CoA carboxylase, biotin carboxylase subunit: accC (K9D25_18275); acetyl-CoA carboxylase carboxyl transferase subunit alpha: K9D25_10690; acetyl-CoA carboxylase carboxyl transferase subunit beta: accD (K9D25_05175); acetyl-CoA carboxylase biotin carboxyl carrier protein: accB (K9D25_18270).
2) Malonyl-CoA => Malonyl-[acyl-carrier protein]. Malonyl-CoA + Acyl-carrier protein <=> CoA + Malonyl-[acyl-carrier protein] (R01626, EC 2.3.1.39). Catalysed by [acyl-carrier-protein] S-malonyltransferase: fabD (K9D25_18830).
3) From the substrate of step 1: Acetyl-CoA => Acetyl-[acyl-carrier protein]. Reaction R01624. No gene is listed for this step.
4) Acetyl-[acyl-carrier protein] + Malonyl-[acyl-carrier protein] => Acetoacetyl-[acp]. Reaction R04355 (fabB, fabF, K9D25_19265, K9D25_19270), as in step 1 of reaction sequence 1.
  Alternative to steps 3-4: Acetyl-CoA + Malonyl-[acyl-carrier protein] => Acetoacetyl-[acp]. Acetyl-CoA + Malonyl-[acyl-carrier protein] <=> Acetoacetyl-[acp] + CoA + CO2 (R10707, EC 2.3.1.180). Catalysed by 3-oxoacyl-[acyl-carrier-protein] synthase III: K9D25_16335.

[Further reactions]
  Acyl-[acyl-carrier protein] + Malonyl-[acyl-carrier protein] => 3-Oxoacyl-[acyl-carrier protein]. Acyl-[acyl-carrier protein] + Malonyl-[acyl-carrier protein] <=> 3-Oxoacyl-[acyl-carrier protein] + CO2 + Acyl-carrier protein (R02768, EC 2.3.1.179, 2.3.1.41). Catalysed by 3-oxoacyl-[acyl-carrier-protein] synthase I: fabB; 3-oxoacyl-[acyl-carrier-protein] synthase II: fabF, K9D25_19265, K9D25_19270.
  3-Oxoacyl-[acyl-carrier protein] <=> (3R)-3-Hydroxyacyl-[acyl-carrier protein]. (3R)-3-Hydroxyacyl-[acyl-carrier protein] + NADP+ <=> 3-Oxoacyl-[acyl-carrier protein] + NADPH + H+ (R02767, EC 1.1.1.100). Catalysed by 3-oxoacyl-[acyl-carrier protein] reductase: fabG, K9D25_06750, K9D25_13635, K9D25_19275, K9D25_19925.
  (3R)-3-Hydroxyacyl-[acyl-carrier protein] <=> trans-2,3-Dehydroacyl-[acyl-carrier protein]. (3R)-3-Hydroxyacyl-[acyl-carrier protein] <=> trans-2,3-Dehydroacyl-[acyl-carrier protein] + H2O (R10208, EC 4.2.1.59). Catalysed by 3-hydroxyacyl-[acyl-carrier protein] dehydratase / trans-2-decenoyl-[acyl-carrier protein] isomerase: fabA; 3-hydroxyacyl-[acyl-carrier-protein] dehydratase: fabZ, K9D25_19260.
  trans-2,3-Dehydroacyl-[acyl-carrier protein] <=> Acyl-[acyl-carrier protein]. Acyl-[acyl-carrier protein] + NAD+ <=> trans-2,3-Dehydroacyl-[acyl-carrier protein] + NADH + H+ (R01403, EC 1.3.1.9). Catalysed by enoyl-[acyl-carrier protein] reductase I: fabI.
  trans-2,3-Dehydroacyl-[acyl-carrier protein] <=> Acyl-[acyl-carrier protein]. Acyl-[acyl-carrier protein] + NADP+ <=> trans-2,3-Dehydroacyl-[acyl-carrier protein] + NADPH + H+ (R01404, EC 1.3.1.10). Catalysed by enoyl-[acyl-carrier protein] reductase I: fabI.
  Hexadecanoyl-[acp] + Malonyl-[acyl-carrier protein] => 3-Oxostearoyl-[acp]. Hexadecanoyl-[acp] + Malonyl-[acyl-carrier protein] <=> 3-Oxostearoyl-[acp] + Acyl-carrier protein + CO2 (R07762, EC 2.3.1.179, 2.3.1.41). Catalysed by 3-oxoacyl-[acyl-carrier-protein] synthase I: fabB; 3-oxoacyl-[acyl-carrier-protein] synthase II: fabF, K9D25_19265, K9D25_19270.
  3-Oxostearoyl-[acp] <=> (3R)-3-Hydroxyoctadecanoyl-[acyl-carrier protein]. 3-Oxostearoyl-[acp] + NADPH + H+ <=> (3R)-3-Hydroxyoctadecanoyl-[acyl-carrier protein] + NADP+ (R07763, EC 1.1.1.100). Catalysed by 3-oxoacyl-[acyl-carrier protein] reductase: fabG, K9D25_06750, K9D25_13635, K9D25_19275, K9D25_19925.
  (3R)-3-Hydroxyoctadecanoyl-[acyl-carrier protein] <=> (2E)-Octadecenoyl-[acp]. (3R)-3-Hydroxyoctadecanoyl-[acyl-carrier protein] <=> (2E)-Octadecenoyl-[acp] + H2O (R07764, EC 2.3.1.-, 4.2.1.-). Catalysed by 3-hydroxyacyl-[acyl-carrier-protein] dehydratase: fabZ, K9D25_19260.
  (2E)-Octadecenoyl-[acp] <=> Octadecanoyl-[acyl-carrier protein]. (2E)-Octadecenoyl-[acp] + NADH + H+ <=> Octadecanoyl-[acyl-carrier protein] + NAD+ (R07765, EC 1.3.1.9). Catalysed by enoyl-[acyl-carrier protein] reductase I: fabI.
  trans-Dec-2-enoyl-[acp] <=> cis-Dec-3-enoyl-[acp] (R07639, EC 5.3.3.14). Catalysed by 3-hydroxyacyl-[acyl-carrier protein] dehydratase / trans-2-decenoyl-[acyl-carrier protein] isomerase: fabA.

[Other genes on the map]
  K9D25_00465: acyl carrier protein [K02078]
  K9D25_18820: acyl carrier protein [K02078]

This pathway is Fatty acid biosynthesis - Ancylobacter polymorphus.
KEGG pathway apol00061
Class: Metabolism > Lipid metabolism

[Modules complete in this genome]
  Fatty acid biosynthesis, initiation (M00082)
  Fatty acid biosynthesis, elongation (M00083)
